Organism: Acer truncatum
Source: MapMan bin assignment (PLAZA 5.0)

Genes assigned to this bin (2):
- Atru.chr3.2726
- Atru.chr6.1215

MapMan bin: Solute transport > carrier-mediated transport > IT superfamily > DASS family > dicarboxylate:malate antiporter (DIT)
Identifier: 24.2.7.1.2
Parent bin: Solute transport > carrier-mediated transport > IT superfamily > DASS family
